Organism: Zea mays
Source: MapMan bin assignment (PLAZA 5.0)

Genes assigned to this bin (3):
- LOC100279231 (ATP-dependent 6-phosphofructokinase 5 chloroplastic)
- LOC100280694 (pyrophosphate--fructose 6-phosphate 1-phosphotransferase)
- LOC103647427 (ATP-dependent 6-phosphofructokinase 5, chloroplastic)

MapMan bin: Carbohydrate metabolism > plastidial glycolysis > ATP-dependent phosphofructokinase
Identifier: 3.12.1
Parent bin: Carbohydrate metabolism > plastidial glycolysis
